293424.8 (emmamglass/bacterialvaginosis_interactions): Drug metabolism - other enzymes
Organism: uncultured Gardnerella sp.
5 reactions and 5 genes.
The model file names no subsystems; reactions are grouped by the subsystem or pathway that their identifiers have in BiGG, VMH, KEGG or MetaCyc, so a group may be only a fragment of its pathway.
The model names genes by KEGG entries, such as gva:HMPREF0424_1133. These are probably homologs, not this organism's own genes.

- 6-Methylmercaptopurine + PRPP ⇌ 6-Methylthioinosine-5'-monophosphate + PPi + H+ in the cytosol. 6-Methylthiopurine 5'-Monophosphate Ribonucleotide:Diphosphate Phospho-D-Ribosyltransferase (EC 2.4.2.8), encoded by gva:HMPREF0424_1133.
- Mercaptopurine + PRPP ⇌ 6-Thioinosine 5'-monophosphate + PPi + H+ in the cytosol. 6-Thioinosine 5'-Monophosphate:Diphosphate Phospho-D-Ribosyltransferase (EC 2.4.2.8), encoded by gva:HMPREF0424_1133.
- 6-Thioinosine 5'-monophosphate + H2O + NAD ⇌ 6-Thioxanthine 5'-monophosphate + NADH + H+ in the cytosol. 6-thioinosine 5'-monophosphate:NAD+ oxidoreductase (EC 1.1.1.205), encoded by bed:BTURN675_524 or gvh:HMPREF9231_0768 or gvg:HMPREF0421_20943.
- H2O + ATP + L-Glutamine + 6-Thioxanthine 5'-monophosphate ⇌ 6-Thioguanosine monophosphate + PPi + AMP + L-Glutamate + 3 H+ in the cytosol. 6-Thioxanthine 5'-Monophosphate:L-Glutamine Amido-Ligase (Amp-Forming) (EC 6.3.5.2), encoded by gvh:HMPREF9231_0973.
- Thioguanine + PRPP ⇌ 6-Thioguanosine monophosphate + PPi + H+ in the cytosol. 6-Thioguanosine Monophosphate:Diphosphate Phospho-D-Ribosyltransferase (EC 2.4.2.8), encoded by gva:HMPREF0424_1133.